Protoheme biosynthesis in Bombella intestini

Class: Porphyrin-containing compound metabolism. Proteins placed by automatic annotation (unreviewed entries).

Sub-pathway: protoheme from protoporphyrin-IX
Step 1 of 1: protoporphyrin ferrochelatase (EC 4.98.1.1); coproporphyrin ferrochelatase (EC 4.99.1.9). Genes: hemH (AL01_08325, A0A1S8GNA3)
  heme b + 2 H(+) = protoporphyrin IX + Fe(2+) [RHEA:22584]
  Fe-coproporphyrin III + 2 H(+) = coproporphyrin III + Fe(2+) [RHEA:49572]
